Chorismate biosynthesis in Paenibacillus monticola

Class: Metabolic intermediate biosynthesis. Proteins placed by automatic annotation (unreviewed entries).

Sub-pathway: chorismate from D-erythrose 4-phosphate and phosphoenolpyruvate
Step 2 of 7: 3-dehydroquinate synthase (EC 4.2.3.4). Genes: aroB (GJB61_10290, A0A7X2L1Q6)
  7-phospho-2-dehydro-3-deoxy-D-arabino-heptonate = 3-dehydroquinate + phosphate [RHEA:21968]
Step 3 of 7: 3-dehydroquinate dehydratase (EC 4.2.1.10). Genes: aroD (GJB61_00120, A0A7X2KZT6)
  3-dehydroquinate = 3-dehydroshikimate + H2O [RHEA:21096]
Step 4 of 7: shikimate dehydrogenase (NADP(+)) (EC 1.1.1.25). Genes: aroE (GJB61_04475, A0A7X2H3V8)
  shikimate + NADP(+) = 3-dehydroshikimate + NADPH + H(+) [RHEA:17737]
Step 5 of 7: shikimate kinase (EC 2.7.1.71). Genes: aroK (GJB61_05925, A0A7X2H2W7)
  shikimate + ATP = 3-phosphoshikimate + ADP + H(+) [RHEA:13121]
Step 6 of 7: 3-phosphoshikimate 1-carboxyvinyltransferase (EC 2.5.1.19). Genes: aroA (GJB61_05915, A0A7X2H2T9)
  3-phosphoshikimate + phosphoenolpyruvate = 5-O-(1-carboxyvinyl)-3-phosphoshikimate + phosphate [RHEA:21256]
Step 7 of 7: chorismate synthase (EC 4.2.3.5). Genes: aroC (GJB61_10295, A0A7X2H4J4)
  5-O-(1-carboxyvinyl)-3-phosphoshikimate = chorismate + phosphate [RHEA:21020]
